IMP biosynthesis via salvage pathway in Oceanimonas doudoroffii

Class: Purine metabolism. Proteins placed by automatic annotation (unreviewed entries).

Sub-pathway: IMP from hypoxanthine
Step 1 of 1: hypoxanthine phosphoribosyltransferase (EC 2.4.2.8). Genes: hpt (B6S08_17275, A0A233RAV2)
  IMP + diphosphate = hypoxanthine + 5-phospho-alpha-D-ribose 1-diphosphate [RHEA:17973]
  GMP + diphosphate = guanine + 5-phospho-alpha-D-ribose 1-diphosphate [RHEA:25424]
